A KEGG organism pathway
Organism: Tupaia chinensis (Chinese tree shrew) (Eukaryotes > Animals > Mammals > Scandentia)
Genes are placed on KEGG's reference pathway by orthology. The organism may not use every step.

Interactions and regulation (reference wiring, genes placed by orthology)
  Key: -> activation, -| inhibition, => induced expression, =| repressed expression, --- binding, -+- dissociation, ..> indirect effect, -/- lost interaction, ... state change.
  CUBN --- AMN
  Cyanocobalamin/Methylcobalamin/Cobamide coenzyme --- the complex of CBLIF + CUBN
  CBLIF --- Cyanocobalamin/Methylcobalamin/Cobamide coenzyme
  CBLIF -+- Cyanocobalamin/Methylcobalamin/Cobamide coenzyme
  Cyanocobalamin/Methylcobalamin/Cobamide coenzyme --- MMACHC
  TCN2 --- Cyanocobalamin/Methylcobalamin/Cobamide coenzyme
  Retinol --- RBP2

Genes
  LRAT (102476648): lecithin retinol acyltransferase (phosphatidylcholine--retinol O-acyltransferase) [K00678; EC 2.3.1.135]
  BTD (102476912): biotinidase [K01435; EC 3.5.1.12]
  ABCC1 (102470104): ATP binding cassette subfamily C member 1 [K05665; EC 7.6.2.3]
  ABCD4 (102474704): ATP binding cassette subfamily D member 4 [K05678; EC 7.6.2.8]
  APOA1 (102500158): apolipoprotein A1 [K08757]
  APOA4 (102500979): apolipoprotein A-IV [K08760]
  AWAT2 (102502982): acyl-CoA wax alcohol acyltransferase 2 [K11156; EC 2.3.1.75, 2.3.1.76]
  SCARB1 (102502354): scavenger receptor class B member 1 [K13885]
  PNLIP (102491787): pancreatic lipase [K14073; EC 3.1.1.3]
  SLC5A6 (102478540): solute carrier family 5 member 6 [K14386]
  APOB (102470716): apolipoprotein B [K14462]
  FOLH1 (102487205): folate hydrolase 1B [K14592; EC 3.4.17.21]
  SLC19A1 (102500047): solute carrier family 19 member 1 [K14609]
  SLC19A2 (102485008): solute carrier family 19 member 2 [K14610]
  SLC19A3 (102486657): solute carrier family 19 member 3 [K14610]
  SLC23A1 (102485355): solute carrier family 23 member 1 [K14611]
  102501193: solute carrier family 23 member 1 [K14611]
  SLC46A1 (102487532): solute carrier family 46 member 1 [K14613]
  CBLIF (102472382): gastric intrinsic factor [K14615]
  CUBN (102479785): cubilin [K14616]
  LMBRD1 (102486104): LMBR1 domain containing 1 [K14617]
  MMACHC (102472726): methylmalonic aciduria (cobalamin deficiency) cblC type, with homocystinuria [K14618; EC 1.16.1.6, 2.5.1.151]
  TCN2 (102468991): transcobalamin-2 [K14619]
  SLC52A3 (102480793): solute carrier family 52 member 3 [K14620]
  PLB1 (102501362): phospholipase B1 [K14621; EC 3.1.1.4, 3.1.1.5]
  RBP2 (102497469): retinol binding protein 2 [K14622]
  AMN (102475315): protein amnionless [K18259]

Name of this pathway: Vitamin digestion and absorption - Tupaia chinensis (Chinese tree shrew)
KEGG pathway tup04977
Class: Organismal Systems > Digestive system
